A KEGG organism pathway
Organism: Chlamydotis macqueenii (Macqueen's bustard) (Eukaryotes > Animals > Birds > other Neoaves)
Derived from the reference map by orthology, which does not show that the pathway is active here.

[Reaction sequence 1 (genes listed for only part of it)]
Step 1: L-Glutamate => L-Glutamyl-tRNA(Glu). tRNA(Glu) + L-Glutamate + ATP <=> L-Glutamyl-tRNA(Glu) + Diphosphate + AMP (R05578, EC 6.1.1.17). Catalysed by glutamyl-tRNA synthetase: EARS2 (104477292); bifunctional glutamyl/prolyl-tRNA synthetase: EPRS1 (104477430).
Step 2: L-Glutamyl-tRNA(Glu) => (S)-4-Amino-5-oxopentanoate. Reaction R04109. No gene is listed for this step.
Step 3: (S)-4-Amino-5-oxopentanoate => 5-Aminolevulinate. Reaction R02272. No gene is listed for this step.
Step 4: 5-Aminolevulinate => Porphobilinogen. 2 5-Aminolevulinate <=> Porphobilinogen + 2 H2O (R00036, EC 4.2.1.24). Catalysed by porphobilinogen synthase: ALAD (104478186).
Step 5: Porphobilinogen => Hydroxymethylbilane. 4 Porphobilinogen + H2O <=> Hydroxymethylbilane + 4 Ammonia (R00084, EC 2.5.1.61). Catalysed by hydroxymethylbilane synthase: HMBS (104476496).
Step 6: Hydroxymethylbilane => Uroporphyrinogen III. Hydroxymethylbilane <=> Uroporphyrinogen III + H2O (R03165, EC 4.2.1.75). Catalysed by uroporphyrinogen-III synthase: UROS (104480523).
Step 7: Uroporphyrinogen III => Coproporphyrinogen III. Uroporphyrinogen III <=> Coproporphyrinogen III + 4 CO2 (R03197, EC 4.1.1.37). Catalysed by uroporphyrinogen decarboxylase: UROD (104473836).
Step 8: Coproporphyrinogen III => Protoporphyrinogen IX. Coproporphyrinogen III + Oxygen <=> Protoporphyrinogen IX + 2 CO2 + 2 H2O (R03220, EC 1.3.3.3). Catalysed by coproporphyrinogen III oxidase: CPOX (104474453).
Step 9: Protoporphyrinogen IX => Protoporphyrin. Reaction R03222 or R09489 or R12605. No gene is listed for this step.
Step 10: Protoporphyrin => Heme. Protoporphyrin + Fe2+ <=> Heme + 2 H+ (R00310, EC 4.98.1.1). Catalysed by protoporphyrin/coproporphyrin ferrochelatase: FECH (104478410).

[Further reactions]
* Cob(II)yrinate a,c diamide => Adenosyl cobyrinate a,c diamide. 2 ATP + 2 Cob(II)yrinate a,c diamide + [Reduced NADPH---hemoprotein reductase] <=> 2 Triphosphate + 2 Adenosyl cobyrinate a,c diamide + [Oxidized NADPH---hemoprotein reductase] (R12184, EC 2.5.1.17). Catalysed by cob(I)alamin adenosyltransferase: MMAB (104473233).
* Coproporphyrin III => Fe-coproporphyrin III. Fe-coproporphyrin III + 2 H+ <=> Coproporphyrin III + Fe2+ (R11329, EC 4.99.1.9). Catalysed by protoporphyrin/coproporphyrin ferrochelatase: FECH.
* Glycine => 5-Aminolevulinate. Succinyl-CoA + Glycine <=> 5-Aminolevulinate + CoA + CO2 (R00830, EC 2.3.1.37). Catalysed by 5-aminolevulinate synthase: ALAS1 (104477700).
* Cob(I)yrinate a,c diamide => Adenosyl cobyrinate a,c diamide. Cob(I)yrinate a,c diamide + ATP <=> Adenosyl cobyrinate a,c diamide + Triphosphate (R05220, EC 2.5.1.17). Catalysed by cob(I)alamin adenosyltransferase: MMAB.
* Uroporphyrinogen I => Coproporphyrinogen I. Uroporphyrinogen I <=> Coproporphyrinogen I + 4 CO2 (R04972, EC 4.1.1.37). Catalysed by uroporphyrinogen decarboxylase: UROD.
* Heme <=> Biliverdin + Fe2+. Heme + 3 [Reduced NADPH---hemoprotein reductase] + 3 Oxygen <=> Biliverdin + CO + Fe2+ + 3 [Oxidized NADPH---hemoprotein reductase] + 3 H2O (R00311, EC 1.14.14.18). Catalysed by heme oxygenase 1: HMOX1 (104486030); heme oxygenase 2: HMOX2 (104487334).
* Fe2+ => Fe3+. Oxygen + 4 Fe2+ + 4 H+ <=> 4 Fe3+ + 2 H2O (R00078, EC 1.16.3.1). Catalysed by ferritin heavy chain: FTH1 (104477499); ceruloplasmin: CP (104485876); hephaestin: HEPH (104483588), HEPHL1 (104476059); frataxin: FXN (104474240).
* Biliverdin => Bilirubin. Bilirubin + NAD+ <=> Biliverdin + NADH + H+ (R02391, EC 1.3.1.24). Catalysed by biliverdin reductase: BLVRA (104482223).
* Bilirubin => Bilirubin beta-diglucuronide. 2 UDP-glucuronate + Bilirubin <=> 2 UDP + Bilirubin beta-diglucuronide (R02389, EC 2.4.1.17). Catalysed by glucuronosyltransferase: UGT1A1 (104478524), 104480048, 104480831, 104480832.
* Biliverdin => Bilirubin. Bilirubin + NADP+ <=> Biliverdin + NADPH + H+ (R02393, EC 1.3.1.24). Catalysed by biliverdin reductase: BLVRA.
* Heme => Cytochrome c. Cytochrome c <=> Apocytochrome c + Heme (R02480, EC 4.4.1.17). Catalysed by cytochrome c heme-lyase: HCCS (104474439).
* Heme => Heme O. Heme + H2O + trans,trans-Farnesyl diphosphate <=> Heme O + Diphosphate (R07411, EC 2.5.1.141). Catalysed by heme o synthase: COX10 (104485894).
* Heme O => Heme A. Heme O + H2O + 2 Acceptor <=> Heme A + 2 Reduced acceptor (R07412, EC 1.17.99.9). Catalysed by heme a synthase: COX15 (104473313).
* Cob(I)alamin => Cobamide coenzyme. ATP + Cob(I)alamin <=> Triphosphate + Cobamide coenzyme (R01492, EC 2.5.1.17). Catalysed by cob(I)alamin adenosyltransferase: MMAB.
* Cobinamide => Adenosyl cobinamide. ATP + Cobinamide <=> Triphosphate + Adenosyl cobinamide (R07268, EC 2.5.1.17). Catalysed by cob(I)alamin adenosyltransferase: MMAB.

This pathway is Porphyrin metabolism - Chlamydotis macqueenii (Macqueen's bustard).
KEGG pathway cmac00860
Class: Metabolism > Metabolism of cofactors and vitamins
